Type II secretion/Type IV pili in Rubrobacter xylanophilus DSM 9941

Genome GCF_000014185.1 (Actinomycetota); 10 of 27 orthologous groups present.

- FimT, Type IV pilus assembly protein FimT or FimU (COG4970): RXYL_RS05910 (WP_011564146.1, 193 aa)
- GspE, Type II secretion system/type IV pilus assembly ATPase GspE/PulE/PilB (COG2804): RXYL_RS05930 (WP_011564150.1, 572 aa)
- GspF, Type II secretion system/type IV pilus membrane platform protein GspF/PulF/PilC (COG1459): RXYL_RS05920 (WP_011564148.1, 403 aa)
- GspL, Type II secretion system/type IV pilus alignment protein GspL/PulL/PilM (COG4972): RXYL_RS07455 (WP_011564444.1, 379 aa)
- GspM, Type II secretion system/type IV pilus alignment protein GspM/PulM/PilN (COG3166): RXYL_RS07450 (WP_011564443.1, 225 aa)
- GspO, Type II secretion system/type IV prepilin peptidase GspO/PulO/PilD (COG1989): RXYL_RS05870 (WP_011564138.1, 250 aa)
- PulJ, Type II secretion system protein PulJ/XcpW (COG4795): RXYL_RS05900 (WP_011564144.1, 207 aa)
- PilO, Type II secretion system/type IV pilus alignment protein PilO (COG3167): RXYL_RS07445 (WP_011564442.1, 206 aa)
- PilT, Type IV pilus retraction ATPase PilT/PilU (COG2805): RXYL_RS05925 (WP_011564149.1, 367 aa), RXYL_RS05935 (WP_049761477.1, 371 aa)
- PilV, Type IV pilus minor pilin/pseudopilin PilV (COG4967): RXYL_RS05905 (WP_011564145.1, 141 aa)
Not found in this genome: EpsS (COG6003), GspC (COG3031), GspD (COG1450), GspN (COG6001), GspO (COG2165), GspS (COG6002), ComE (COG4796), FimV (COG3170), PilA (COG4969), PilE (COG4968), PilF (COG3063), PilJ (COG6004), PilW (COG4966), PilX (COG4726), PilY1 (COG3419), PilX2 (COG6006), PilY2 (COG6005)
